A KEGG organism pathway
Organism: Staphylococcus ratti (Prokaryotes > Bacteria > Bacilli > Staphylococcus)
The steps and any description are KEGG's general ones. This genome's genes are matched to them by orthology.

## Reactions
  D-Fructose 6-phosphate <=> D-Mannose 6-phosphate. D-Mannose 6-phosphate <=> D-Fructose 6-phosphate (R00772, EC 5.3.1.8). Catalysed by mannose-6-phosphate isomerase: manA (LN051_03070).
  D-Fructose => D-Fructose 6-phosphate. ATP + D-Fructose <=> ADP + D-Fructose 6-phosphate (R00760, EC 2.7.1.4). Catalysed by fructokinase: LN051_06560.
  D-Fructose 6-phosphate => D-Fructose 1,6-bisphosphate. ATP + D-Fructose 6-phosphate <=> ADP + D-Fructose 1,6-bisphosphate (R00756, EC 2.7.1.11). Catalysed by 6-phosphofructokinase 1: pfkA (LN051_05015).
  D-Fructose 1,6-bisphosphate => D-Fructose 6-phosphate. D-Fructose 1,6-bisphosphate + H2O <=> D-Fructose 6-phosphate + Orthophosphate (R00762, EC 3.1.3.11). Catalysed by fructose-1,6-bisphosphatase III: LN051_01775.
  D-Fructose 1,6-bisphosphate <=> D-Glyceraldehyde 3-phosphate. D-Fructose 1,6-bisphosphate <=> Glycerone phosphate + D-Glyceraldehyde 3-phosphate (R01068, EC 4.1.2.13). Catalysed by fructose-bisphosphate aldolase, class I: LN051_00930; fructose-bisphosphate aldolase, class II: LN051_03160.
  D-Glyceraldehyde 3-phosphate <=> Glycerone phosphate (R01015, EC 5.3.1.1). Catalysed by triosephosphate isomerase (TIM): tpiA (LN051_08805).
  D-Fructose 1-phosphate <=> Glycerone phosphate + D-Glyceraldehyde (R02568, EC 4.1.2.13). Catalysed by fructose-bisphosphate aldolase, class I: LN051_00930; fructose-bisphosphate aldolase, class II: LN051_03160.
  D-Fructose 1-phosphate => D-Fructose 1,6-bisphosphate. ATP + D-Fructose 1-phosphate <=> ADP + D-Fructose 1,6-bisphosphate (R13203, EC 2.7.1.56). Catalysed by 1-phosphofructokinase: pfkB (LN051_09495).
  D-Fructose => D-Fructose 1-phosphate. Protein N(pi)-phospho-L-histidine + D-Fructose <=> Protein histidine + D-Fructose 1-phosphate (R03232, EC 2.7.1.202). Catalysed by fructose PTS system EIIBC or EIIC component: LN051_09490.
  D-Mannose => D-Mannose 6-phosphate. Protein N(pi)-phospho-L-histidine + D-Mannose <=> Protein histidine + D-Mannose 6-phosphate (R02630, EC 2.7.1.191). Catalysed by mannose PTS system EIIBCA component: LN051_01315.

This pathway is Fructose and mannose metabolism - Staphylococcus ratti.
KEGG pathway srai00051
Class: Metabolism > Carbohydrate metabolism
